MapMan bin: RNA processing > pre-RNA splicing > U2-type-intron-specific major spliceosome > U2 small nuclear ribonucleoprotein particle (snRNP) > splicing factor 3A complex
Species: Manihot esculenta
Database: MapMan bin assignment (MapMan store resource 540)
Identifier: 16.1.1.2.3
Parent bin: RNA processing > pre-RNA splicing > U2-type-intron-specific major spliceosome > U2 small nuclear ribonucleoprotein particle (snRNP)
Child terms with annotated genes: RNA processing > pre-RNA splicing > U2-type-intron-specific major spliceosome > U2 small nuclear ribonucleoprotein particle (snRNP) > splicing factor 3A complex > component SF3A1 (1); RNA processing > pre-RNA splicing > U2-type-intron-specific major spliceosome > U2 small nuclear ribonucleoprotein particle (snRNP) > splicing factor 3A complex > component SF3A2 (1); RNA processing > pre-RNA splicing > U2-type-intron-specific major spliceosome > U2 small nuclear ribonucleoprotein particle (snRNP) > splicing factor 3A complex > component SF3A3 (1)

RNA processing > pre-RNA splicing > U2-type-intron-specific major spliceosome > U2 small nuclear ribonucleoprotein particle (snRNP) > splicing factor 3A complex > component SF3A1 (1):
- LOC110613920 (probable splicing factor 3A subunit 1)

RNA processing > pre-RNA splicing > U2-type-intron-specific major spliceosome > U2 small nuclear ribonucleoprotein particle (snRNP) > splicing factor 3A complex > component SF3A2 (1):
manes.09g061900

RNA processing > pre-RNA splicing > U2-type-intron-specific major spliceosome > U2 small nuclear ribonucleoprotein particle (snRNP) > splicing factor 3A complex > component SF3A3 (1):
- LOC110617459 (splicing factor SF3a60 homolog)
